trans-lycopene biosynthesis II (oxygenic phototrophs and green sulfur bacteria)

Organism: Zostera marina
Source: ZmarinaCyc enzyme list, placed on PMN pathways by enzyme name (computationally predicted pathway/genome database)

Identifier: PWY-6475
Pathway class: Lycopene Biosynthesis
Part of: superpathway of carotenoid biosynthesis in plants
Linked pathways: geranylgeranyl diphosphate -> geranylgeranyl diphosphate biosynthesis
Evidence in the reference record: computational

Summary (from the reference record of this pathway):
General Background all-trans-lycopene is a bright red carotenoid pigment and phytochemical found in many photosynthetic organisms. Its name is derived from the name of the tomato plant, Solanum lycopersicum, in which it is found in large amounts. all-trans-lycopene is an important intermediate in the biosynthesis of many carotenoids, which are responsible for pigmentation, photosynthesis, and photo-protection in plants, algae, and other photosynthetic organisms. About This Pathway The first committed step of carotenoid biosynthesis is that of the formation of 15-cis-phytoene from all-trans-geranyl-geranyl diphosphate. This conversion is in fact a two-step reaction catalyzed by the enzyme phytoene synthase. Bacteria and plants differ in their conversion of 15-cis-phytoene to all-trans-lycopene. This pathway describes the pathway found in plant and cyanobacteria, while the bacterial pathway is described in trans-lycopene biosynthesis I (bacteria). The first committed step of carotenoid biosynthesis is that of the formation of 15-cis-phytoene from all-trans-geranyl-geranyl diphosphate. This conversion is in fact a two-step reaction catalyzed by the enzyme phytoene synthase. In plants 15-cis-phytoene then undergoes a series of four desaturation reactions leading to the formation of all-trans-lycopene via 9,15,9'-tri-cis-ζ-carotene, 9,9'-di-cis-ζ-carotene and prolycopene. To catalyze this transofrmation, plants and cyanobacteria require two phylogenetically related desaturases and two isomerases, encoded by PDS, Z-ISO, ZDS and CRTISO. The first desaturase, phytoene desaturase (PDS), removes two hydrogens and introduces trans double bonds at 11 and 11', along with a cis bond at the 9 and 9' double bond positions, producing 9,15,9'-tri-cis-ζ-carotene which is isomerized at the 15-cis double bond to 9,9'-di-cis-ζ-carotene by ζ-carotene isomerase (Z-ISO). The downstream steps in the pathway are still under investigation. In one proposed route for all-trans-lycopene formation, the second desaturase, ζ-carotene desaturase (ZDS), removes two hydrogens and introduces cis double bonds at the 7 and 7' positions, leading to formation of conjugated cis double bonds at 7,9 and 7', 9'. Finally, the second isomerase, carotene isomerase (CRTISO), isomerizes the cis double bonds at 7,9 and 7', 9', producing all-trans-lycopene [PMID 18948076, 20335404]. The accumulation of prolycopene in tangerine tomato mutants [PMID 15557094], as well as the biochemical activities tested for CRTISO and ZDS support the existence of this branch of the pathway [PMID 18948076, 15557094]. However, in vitro enzymatic assays reveal that carotene isomerase (CRTISO) can also act directly on 7,9,9'-cis-neurosporene indicating that an isomerization of this intermediate might precede the second desaturation. If this is the case, then the following reaction from 9'-cis-neurosporene to 7',9'-cis-lycopene would be expected to be catalyzed by a ZDS enzyme. The final proposed step in this pathway has not been experimentally verified but researchers hypothesize that CRTISO would catalyze this alternate reaction that leads to the production of all-trans-lycopene [PMID 15557094]. Additional assays revealed that plants use oxidized plastoquinones as electron acceptors in the desaturation sequence. Further research will be required to determine whether different plant species use one or more of these alternative routes for producing all-trans-lycopene in vivo.

Reaction steps:
1. 2 geranylgeranyl diphosphate => prephytoene diphosphate + diphosphate (EC 2.5.1.32; 2.5.1.32-RXN)
   no enzyme is linked to this step in the database
2. prephytoene diphosphate => 15-cis-phytoene + diphosphate (EC 2.5.1.32; RXNARA-8002)
   no enzyme is linked to this step in the database
3. 15-cis-phytoene + a plastoquinone => 15,9'-di-cis-phytofluene + a plastoquinol (RXN-12243)
   enzyme: 15-cis phytoene desaturase, encoded by Zosma06g13120, Zosma01g04680
4. 15,9'-di-cis-phytofluene + a plastoquinone => 9,15,9'-tri-cis-ζ-carotene + a plastoquinol (RXN-12244)
   enzyme: 15-cis phytoene desaturase, encoded by Zosma06g13120, Zosma01g04680
5. 9,15,9'-tri-cis-ζ-carotene <=> 9,9'-di-cis-ζ-carotene (EC 5.2.1.12; RXN-11354; spontaneous)
   enzyme: zeta-carotene isomerase, encoded by Zosma04g01570
6. 9,9'-di-cis-ζ-carotene + an electron-transfer quinone => 7,9,9'-cis-neurosporene + an electron-transfer quinol (RXN-11356)
   no enzyme is linked to this step in the database
7. 7,9,9'-cis-neurosporene + an electron-transfer quinone => prolycopene + an electron-transfer quinol (RXN-11357)
   no enzyme is linked to this step in the database
8. prolycopene => all-trans-lycopene (EC 5.2.1.13; RXN-8042)
   enzyme: prolycopene isomerase, encoded by Zosma02g04330, Zosma05g33150

Genes (5): Zosma06g13120, Zosma01g04680, Zosma04g01570, Zosma02g04330, Zosma05g33150
